tRNA modification in Oleiphilus messinensis ME102

Genome GCF_002162375.1 (Gammaproteobacteria); 44 of 67 orthologous groups present.

- DusA, tRNA-dihydrouridine synthase (COG0042; EC 1.3.1.91): OLMES_RS04785 (WP_087460205.1, 332 aa), OLMES_RS12900 (WP_087461633.1, 346 aa)
  (1) 5,6-dihydrouridine(20) in tRNA + NADP(+) = uridine(20) in tRNA + NADPH + H(+). (2) 5,6-dihydrouridine(20) in tRNA + NAD(+) = uridine(20) in tRNA + NADH + H(+)
- MiaA, tRNA A37 N6-isopentenylltransferase MiaA (COG0324; EC 2.5.1.75): OLMES_RS08990 (WP_232465353.1, 336 aa)
  adenosine(37) in tRNA + dimethylallyl diphosphate = N(6)-dimethylallyladenosine(37) in tRNA + diphosphate
- MiaB, tRNA A37 methylthiotransferase MiaB (COG0621; EC 2.8.4.3): OLMES_RS09170 (WP_087460986.1, 446 aa), OLMES_RS09205 (WP_087460992.1, 477 aa)
  N(6)-dimethylallyladenosine(37) in tRNA + (sulfur carrier)-SH + AH2 + 2 S-adenosyl-L-methionine = 2-methylsulfanyl-N(6)-dimethylallyladenosine(37) in tRNA + (sulfur carrier)-H + 5'-deoxyadenosine + L-methionine + A + S-adenosyl-L-homocysteine + 2 H(+)
- MiaE, tRNA isopentenyl-2-thiomethyl-A37 hydroxylase MiaE (COG4445): OLMES_RS10970 (WP_087461302.1, 209 aa), OLMES_RS17040 (WP_087462381.1, 205 aa)
- TsaB, tRNA A37 threonylcarbamoyladenosine modification protein TsaB (COG1214): OLMES_RS21815 (WP_087463197.1, 238 aa)
- TsaC, tRNA A37 threonylcarbamoyladenosine synthetase subunit TsaC/SUA5/YrdC (COG0009; EC 2.7.7.87): OLMES_RS00190 (WP_087459381.1, 183 aa), OLMES_RS15565 (WP_087462116.1, 207 aa)
  L-threonine + hydrogencarbonate + ATP = L-threonylcarbamoyladenylate + diphosphate + H2O
- TsaD, tRNA A37 threonylcarbamoyltransferase TsaD (COG0533; EC 2.3.1.234): OLMES_RS22760 (WP_087463365.1, 343 aa)
  L-threonylcarbamoyladenylate + adenosine(37) in tRNA = N(6)-L-threonylcarbamoyladenosine(37) in tRNA + AMP + H(+)
- TsaE, tRNA A37 threonylcarbamoyladenosine biosynthesis protein TsaE (COG0802): OLMES_RS08975 (WP_232465299.1, 158 aa)
- TcdA, tRNA A37 threonylcarbamoyladenosine dehydratase (COG1179): OLMES_RS04370 (WP_087460127.1, 277 aa), OLMES_RS10470 (WP_087461222.1, 303 aa)
- TrmB, tRNA G46 N7-methylase TrmB (COG0220; EC 2.1.1.33): OLMES_RS04620 (WP_087460175.1, 232 aa)
  guanosine(46) in tRNA + S-adenosyl-L-methionine = N(7)-methylguanosine(46) in tRNA + S-adenosyl-L-homocysteine
- TrmD, tRNA G37 N-methylase TrmD (COG0336; EC 2.1.1.228): OLMES_RS05980 (WP_087460425.1, 256 aa)
  guanosine(37) in tRNA + S-adenosyl-L-methionine = N(1)-methylguanosine(37) in tRNA + S-adenosyl-L-homocysteine + H(+)
- MnmA, tRNA U34 2-thiouridine synthase MnmA/TrmU, contains the PP-loop ATPase domain (COG0482; EC 2.8.1.13): OLMES_RS10110 (WP_157678244.1, 383 aa)
  S-sulfanyl-L-cysteinyl-[protein] + uridine(34) in tRNA + AH2 + ATP = 2-thiouridine(34) in tRNA + L-cysteinyl-[protein] + A + AMP + diphosphate + H(+)
- MnmC, tRNA U34 5-methylaminomethyl-2-thiouridine-forming methyltransferase MnmC (COG4121; EC 2.1.1.61): OLMES_RS16885 (WP_087462352.1, 706 aa)
  5-aminomethyl-2-thiouridine(34) in tRNA + S-adenosyl-L-methionine = 5-methylaminomethyl-2-thiouridine(34) in tRNA + S-adenosyl-L-homocysteine + H(+)
- MnmE, tRNA U34 5-carboxymethylaminomethyl modifying GTPase MnmE/TrmE (COG0486): OLMES_RS27825 (WP_087464264.1, 455 aa)
- MnmG, tRNA U34 5-carboxymethylaminomethyl modifying enzyme MnmG/GidA (COG0445): OLMES_RS27815 (WP_087464262.1, 628 aa)
- PcnB, tRNA nucleotidyltransferase/poly(A) polymerase (COG0617; EC 2.7.7.72): OLMES_RS08015 (WP_087460779.1, 377 aa), OLMES_RS22720 (WP_087463358.1, 454 aa)
  a tRNA precursor + 2 CTP + ATP = a tRNA with a 3' CCA end + 3 diphosphate
- QueA, S-adenosylmethionine:tRNA-ribosyltransferase-isomerase (queuine synthetase) (COG0809; EC 2.4.99.17): OLMES_RS12180 (WP_087464465.1, 349 aa)
  7-aminomethyl-7-carbaguanosine(34) in tRNA + S-adenosyl-L-methionine = epoxyqueuosine(34) in tRNA + adenine + L-methionine + 2 H(+)
- QueC, 7-cyano-7-deazaguanine synthase (queuosine biosynthesis) (COG0603; EC 6.3.4.20): OLMES_RS00340 (WP_087459409.1, 226 aa)
  7-carboxy-7-carbaguanine + NH4(+) + 2 ATP = 7-cyano-7-carbaguanine + 2 AMP + 2 diphosphate + 2 H(+)
- QueD, 6-pyruvoyl-tetrahydropterin synthase (COG0720; EC 4.1.2.50): OLMES_RS10775 (WP_087464434.1, 290 aa)
  7,8-dihydroneopterin 3'-triphosphate + H2O = 6-carboxy-5,6,7,8-tetrahydropterin + triphosphate + acetaldehyde + 2 H(+)
- QueE, 7-carboxy-7-deazaguanine synthase NrdG/QueE (COG0602; EC:4.3.99.3): OLMES_RS00345 (WP_269767735.1, 230 aa), OLMES_RS21615 (WP_157678440.1, 243 aa)
  6-carboxy-5,6,7,8-tetrahydropterin + H(+) = 7-carboxy-7-carbaguanine + NH4(+)
- QueFC, NADPH-dependent 7-cyano-7-deazaguanine reductase QueF, C-terminal domain (COG0780; EC 1.7.1.13): OLMES_RS15135 (WP_087462033.1, 281 aa)
  7-aminomethyl-7-carbaguanine + 2 NADP(+) = 7-cyano-7-carbaguanine + 2 NADPH + 3 H(+)
- QueG, Epoxyqueuosine reductase QueG (queuosine biosynthesis) (COG1600; EC 1.17.99.6): OLMES_RS08965 (WP_087460952.1, 349 aa)
  epoxyqueuosine(34) in tRNA + AH2 = queuosine(34) in tRNA + A + H2O
- SpoU, tRNA G18 (ribose-2'-O)-methylase SpoU (COG0566; EC 2.1.1.34): OLMES_RS05280 (WP_232465266.1, 254 aa), OLMES_RS09180 (WP_087464409.1, 232 aa)
  guanosine(18) in tRNA + S-adenosyl-L-methionine = 2'-O-methylguanosine(18) in tRNA + S-adenosyl-L-homocysteine + H(+)
- TadA, tRNA(Arg) A34 adenosine deaminase TadA (COG0590; EC 3.5.4.33): OLMES_RS02145 (WP_087459735.1, 145 aa), OLMES_RS12535 (WP_087464468.1, 169 aa)
  adenosine(34) in tRNA + H2O + H(+) = inosine(34) in tRNA + NH4(+)
- RluF, tRNA(Tyr)-35 pseudouridylate synthase RluF (COG1187): OLMES_RS10120 (WP_087461157.1, 212 aa), OLMES_RS13000 (WP_087461652.1, 230 aa), OLMES_RS16925 (WP_087462359.1, 334 aa)
- Tgt, Queuine/archaeosine tRNA-ribosyltransferase (COG0343; EC 2.4.2.29): OLMES_RS12185 (WP_087461507.1, 371 aa)
  7-aminomethyl-7-carbaguanine + guanosine(34) in tRNA = 7-aminomethyl-7-carbaguanosine(34) in tRNA + guanine
- Thg1, tRNA(His) 5'-end guanylyltransferase (COG4021; EC 2.7.7.79): OLMES_RS20130 (WP_087462912.1, 253 aa)
  a 5'-end ribonucleotide-tRNA(His) + GTP + ATP + H2O = a 5'-end phospho-guanosine-ribonucleotide-tRNA(His) + AMP + 2 diphosphate + H(+)
- TilS, tRNA(Ile)-lysidine synthase TilS/MesJ or tRNA-C32 2-thiocytidine synthase TtcA (COG0037; EC 6.3.4.19;EC 2.8.1.-): OLMES_RS11080 (WP_087464443.1, 282 aa), OLMES_RS18025 (WP_087462539.1, 469 aa), OLMES_RS27610 (WP_087464709.1, 378 aa)
  cytidine(34) in tRNA(Ile2) + L-lysine + ATP = lysidine(34) in tRNA(Ile2) + AMP + diphosphate + H(+)
- TmcA, tRNA(Met) C34 N-acetyltransferase TmcA (COG1444; EC 2.3.1.193): OLMES_RS12955 (WP_087461644.1, 773 aa)
  cytidine(34) in elongator tRNA(Met) + acetyl-CoA + ATP + H2O = N(4)-acetylcytidine(34) in elongator tRNA(Met) + ADP + phosphate + CoA + H(+)
- Trm4, tRNA-C34 or C48 C5-methylase Trm4/Trm9 (COG0144; EC:2.1.1.229;EC 2.1.1.-): OLMES_RS00165 (WP_087464269.1, 436 aa)
  5-(carboxymethyl)uridine(34) in tRNA + S-adenosyl-L-methionine = 5-(2-methoxy-2-oxoethyl)uridine(34) in tRNA + S-adenosyl-L-homocysteine
- Trm7, tRNA-C32/G34 (ribose-2'-O)-methylase Trm7 (COG0293; EC 2.1.1.205): OLMES_RS07330 (WP_087464380.1, 206 aa)
  cytidine(32)/guanosine(34) in tRNA + 2 S-adenosyl-L-methionine = 2'-O-methylcytidine(32)/2'-O-methylguanosine(34) in tRNA + 2 S-adenosyl-L-homocysteine + 2 H(+)
- TrmA, tRNA/tmRNA/rRNA uracil-C5-methylase, TrmA/RlmC/RlmD family (COG2265; EC 2.1.1.35;EC 2.1.1.189;EC 2.1.1.190): OLMES_RS06135 (WP_087460453.1, 442 aa)
  uridine(54) in tRNA + S-adenosyl-L-methionine = 5-methyluridine(54) in tRNA + S-adenosyl-L-homocysteine + H(+); uridine(747) in 23S rRNA + S-adenosyl-L-methionine = 5-methyluridine(747) in 23S rRNA + S-adenosyl-L-homocysteine + H(+); uridine(1939) in 23S rRNA + S-adenosyl-L-methionine = 5-methyluridine(1939) in 23S rRNA + S-adenosyl-L-homocysteine + H(+)
- TrmJ, tRNA-C32,U32 (ribose-2'-O)-methylase TrmJ or a related methyltransferase (COG0565; EC 2.1.1.200): OLMES_RS12210 (WP_087461511.1, 259 aa)
  (1) cytidine(32) in tRNA + S-adenosyl-L-methionine = 2'-O-methylcytidine(32) in tRNA + S-adenosyl-L-homocysteine + H(+). (2) uridine(32) in tRNA + S-adenosyl-L-methionine = 2'-O-methyluridine(32) in tRNA + S-adenosyl-L-homocysteine + H(+)
- Dcm, tRNA-C38 C5-methylase DNMT2/TRDMT1 (COG0270; EC 2.1.1.204): OLMES_RS27160 (WP_087464145.1, 399 aa)
  cytidine(38) in tRNA + S-adenosyl-L-methionine = 5-methylcytidine(38) in tRNA + S-adenosyl-L-homocysteine + H(+)
- CmoB, tRNA-U34 carboxymethyltransferase CmoB (COG0500; EC 2.5.1.-): OLMES_RS02180 (WP_087459742.1, 262 aa), OLMES_RS06740 (WP_157678195.1, 198 aa), OLMES_RS08230 (WP_232465293.1, 232 aa)
- CmoM, tRNA-U34 5-carboxymethoxyuridine methylase CmoM (COG2227; EC:2.1.1.-): OLMES_RS01260 (WP_087459580.1, 205 aa), OLMES_RS07545 (WP_087460694.1, 196 aa), OLMES_RS07885 (WP_087460755.1, 226 aa), OLMES_RS08435 (WP_087464396.1, 351 aa), OLMES_RS09520 (WP_087461049.1, 407 aa), OLMES_RS12420 (WP_087461546.1, 213 aa), OLMES_RS14750 (WP_087461966.1, 267 aa), OLMES_RS15635 (WP_087462127.1, 243 aa), OLMES_RS19965 (WP_198343053.1, 213 aa), OLMES_RS27365 (WP_087464182.1, 248 aa)
- TapT, tRNA-U47 aminocarboxypropyltransferase TapT (COG1187; EC:2.5.1.25): OLMES_RS10120 (WP_087461157.1, 212 aa), OLMES_RS13000 (WP_087461652.1, 230 aa), OLMES_RS16925 (WP_087462359.1, 334 aa)
  a uridine in tRNA + S-adenosyl-L-methionine = a 3-[(3S)-3-amino-3-carboxypropyl]uridine in tRNA + S-methyl-5'-thioadenosine + H(+)
- TrmL, tRNA(Leu) C34 or U34 (ribose-2'-O)-methylase TrmL, contains SPOUT domain (COG0219; EC 2.1.1.207): OLMES_RS07975 (WP_087460771.1, 153 aa)
  (1) cytidine(34) in tRNA + S-adenosyl-L-methionine = 2'-O-methylcytidine(34) in tRNA + S-adenosyl-L-homocysteine + H(+). (2) 5-carboxymethylaminomethyluridine(34) in tRNA(Leu) + S-adenosyl-L-methionine = 5-carboxymethylaminomethyl-2'-O-methyluridine(34) in tRNA(Leu) + S-adenosyl-L-homocysteine + H(+)
- TrmO, tRNA (Thr-GGU) A37 N6-methylase (COG1720; EC 2.1.1.-): OLMES_RS09430 (WP_087461033.1, 239 aa)
- TrmR, tRNA 5-hydroxyU34 O-methylase TrmR/YrrM (COG4122; EC 2.1.1.-): OLMES_RS15395 (WP_087462084.1, 426 aa), OLMES_RS21575 (WP_087463153.1, 220 aa)
- Trm14, tRNA-G6 N2-methylase Trm14 (COG0116; EC 2.1.1.256): OLMES_RS17100 (WP_087462388.1, 740 aa)
  guanosine(6) in tRNA + S-adenosyl-L-methionine = N(2)-methylguanosine(6) in tRNA + S-adenosyl-L-homocysteine + H(+)
- TruA, tRNA-U38,U39,U40 pseudouridine synthase TruA (COG0101; EC 5.4.99.12): OLMES_RS16175 (WP_087462222.1, 279 aa)
  uridine(38/39/40) in tRNA = pseudouridine(38/39/40) in tRNA
- TruB, tRNA-U55 pseudouridine synthase TruB (COG0130; EC 5.4.99.25): OLMES_RS07385 (WP_087460664.1, 340 aa)
  uridine(55) in tRNA = pseudouridine(55) in tRNA
- TruD, tRNA(Glu) U13 pseudouridine synthase TruD (COG0585; EC 5.4.99.27): OLMES_RS17990 (WP_087462533.1, 332 aa)
  uridine(13) in tRNA = pseudouridine(13) in tRNA
Not found in this genome: Bud32 (COG3642), Pcc1 (COG2892), Trm11 (COG1041), CCA1 (COG1746), Cgi121 (COG1617), Gcd14 (COG2519), Pus10 (COG1258), SEN2 (COG1676), SelU (COG2603), Tan1 (COG1818), TiaS (COG1571), TmcAL (COG1323), Trl1 (COG5324), Trm5 (COG2520), TrmFO (COG1206), TrmK (COG2384), TrmN6 (COG4123), TrmY (COG1901), Trm1 (COG1867), Trm10 (COG2419), Tyw1 (COG0731), Tyw3 (COG1590),  (COG2117)
